Organism: Austrofundulus limnaeus. Proteins placed by automatic annotation (unreviewed entries).

Member: dihydropyrimidine dehydrogenase (NADP(+)) (EC 1.3.1.2). Genes: dpydb (A0A2I4C345)
  5,6-dihydrothymine + NADP(+) = thymine + NADPH + H(+) [RHEA:58284]
  5,6-dihydrouracil + NADP(+) = uracil + NADPH + H(+) [RHEA:18093]

Pathway: beta-alanine biosynthesis (amino-acid biosynthesis) in Austrofundulus limnaeus.
